Organism: Actinidia chinensis
Source: MapMan bin assignment (PLAZA 5.0)

Genes assigned to this bin (5):
Actinidia13982, Actinidia14027, Actinidia14028, Actinidia17975, Actinidia37867

MapMan bin: Protein translocation > nucleus > nucleocytoplasmic transport > cargo receptor activities > export karyopherin (XPO7)
Identifier: 23.5.1.2.14
Parent bin: Protein translocation > nucleus > nucleocytoplasmic transport > cargo receptor activities
